EMBL GEMs Desulfovibrio ferrireducens DSM 16995: Amino acids and related molecules
Organism: Desulfovibrio ferrireducens DSM 16995
12 reactions and 8 genes.
The model file names no subsystems; reactions are grouped by the subsystem or pathway that their identifiers have in BiGG, VMH, KEGG or MetaCyc, so a group may be only a fragment of its pathway.

1. Dihydroxy acid dehydratase  2 3 dihydroxy 3 methylpentanoate (DHAD3)
   (R)-2,3-Dihydroxy-3-methylpentanoate => H2O + R 2 Oxo 3 methylpentanoate  (cytosol)
   Genes: WP_092158024.1

2. Isoleucine dehydrogenase (ILEDHr), EC 1.4.1.20, 1.4.1.9
   H2O + L-Isoleucine + NAD+ <=> H+ + NADH + Ammonium + R 2 Oxo 3 methylpentanoate  (cytosol)

3. Imidazole glycerol 3 phosphate synthase (IG3PS_1), EC 2.4.2.-, 4.1.3.-, 4.3.2.
   L-Glutamine + 5-[(5-phospho-1-deoxyribulos-1-ylamino)methylideneamino]-1-(5-phosphoribosyl)imidazole-4-carboxamide => 5-Amino-1-(5-Phospho-D-ribosyl)imidazole-4-carboxamide + D-erythro-1-(Imidazol-4-yl)glycerol 3-phosphate + L-Glutamate + 2 H+  (cytosol)
   Genes: WP_092160810.1

4. Imidazoleglycerol phosphate dehydratase (IGPDH_1), EC 4.2.1.19
   D-erythro-1-(Imidazol-4-yl)glycerol 3-phosphate + H+ => H2O + 3-(Imidazol-4-yl)-2-oxopropyl phosphate  (cytosol)
   Genes: WP_092159002.1

5. Histidinol phosphate transaminase (HSTPTr), EC 2.6.1.9
   L-Glutamate + 3-(Imidazol-4-yl)-2-oxopropyl phosphate => 2-Oxoglutarate + H+ + L-Histidinol phosphate  (cytosol)
   Genes: WP_092157646.1 or WP_092158338.1

6. Ornithine transaminase (ORNTA_1), EC 2.6.1.13
   2-Oxoglutarate + L Ornithine => L-Glutamate + L-Glutamate 5-semialdehyde  (cytosol)
   Genes: WP_092163493.1

7. Ornithine transacetylase (ORNTAC_1), EC 2.3.1.35
   N2-Acetyl-L-ornithine + L-Glutamate <=> N-Acetyl-L-glutamate + L Ornithine  (cytosol)

8. Ornithine carbamoyltransferase (OCBT_1), EC 2.1.3.3
   Carbamoyl phosphate + L Ornithine <=> L-Citrulline + H+ + Phosphate  (cytosol)
   Genes: WP_092161255.1

9. L methionine R oxide reductase  trdrd (METSR_R1)
   Reduced thioredoxin + L methionine R oxide => H2O + L-Methionine + Oxidized thioredoxin  (cytosol)
   Genes: WP_092160038.1

10. L methionine R oxide  H2O2 (METSR_R2)
   Hydrogen peroxide + L-Methionine => H2O + L methionine R oxide  (cytosol)
   Genes: WP_092160038.1

11. L methionine S oxide reductase  H2O2 (METSR_S2)
   Hydrogen peroxide + L-Methionine => H2O + L Methionine S oxide  (cytosol)
   Genes: WP_092160038.1

12. L methionine S oxide reductase  trdrd (METSR_S1), EC 1.8.4.13, 1.8.4.14
   Reduced thioredoxin + L Methionine S oxide => H2O + L-Methionine + Oxidized thioredoxin  (cytosol)
   Genes: WP_092160038.1

Genes: WP_092158024.1, WP_092157646.1, WP_092158338.1, WP_092160810.1, WP_092159002.1, WP_092160038.1, WP_092161255.1, WP_092163493.1